External stimuli response > biotic stress > systemic acquired resistance (SAR) > pipecolic acid biosynthesis
Galdieria sulphuraria, MapMan bin assignment (Mercator4 X4, Ensembl Plants 39)

Identifier: 26.6.4.3
Parent bin: External stimuli response > biotic stress > systemic acquired resistance (SAR)
Child terms with annotated genes: External stimuli response > biotic stress > systemic acquired resistance (SAR) > pipecolic acid biosynthesis > SARD4 cyclodeaminase (1)

External stimuli response > biotic stress > systemic acquired resistance (SAR) > pipecolic acid biosynthesis > SARD4 cyclodeaminase (1):
Gasu_28040
